Organism: Mus musculus

Inferred computationally, by protein orthology, from the curated human pathway; names of forms and residue numbers follow that pathway's proteins.

Steps in order:

1. SHPRH binds monoUb-K164-PCNA, RAD6:RAD18, UBE2V2:Ub:UBE2N
Reaction: RAD18:UBE2B + Ub:UBE2N:UBE2V2 + SHPRH + MonoUb:K164-PCNA homotrimer → SHPRH:monoUb:K164-PCNA:RAD18:UBE2B:Ub:UBE2N:UBE2V2
Location: nucleoplasm
Where:
  RAD18:UBE2B = complex of 2 UBE2B, RAD18 homodimer
  RAD18 homodimer = complex of 2 RAD18
  Ub:UBE2N:UBE2V2 = complex of UBE2V2, Ub:UBE2N
  Ub:UBE2N = complex of Ubiquitin, Ub-C87-UBE2N
  Ubiquitin = any of Ubiquitin (Uba52), Ubiquitin (Ubb 1), Ubiquitin (Pps27a) (Rps27a), Rps27a(77-152), Ubiquitin (Ubc 1), Ubiquitin (Ubc 2), Ubiquitin (Ubc 3), Ubiquitin related 1 (Ubc r1), Ubiquitin (Ubc 4), Ubiquitin (Ubc 5), Ubiquitin (Ubc 6), Ubiquitin (Ubc 7), Ubiquitin (Ubc 8)
  Ub-C87-UBE2N: with S-(glycyl)-L-cysteine (Cys-Gly) at 87
  MonoUb:K164-PCNA homotrimer = complex of MonoUb:K164-PCNA, 2 PCNA
  MonoUb:K164-PCNA = complex of MonoUb-K164-PCNA, Ubiquitin
  MonoUb-K164-PCNA: with ubiquitinylated lysine at 164
  SHPRH:monoUb:K164-PCNA:RAD18:UBE2B:Ub:UBE2N:UBE2V2 = complex of RAD18:UBE2B, Ub:UBE2N:UBE2V2, SHPRH, MonoUb:K164-PCNA homotrimer
References, PMID: 17108083, 17130289, 18719106
Followed by: step 2

2. SHPRH polyubiquitinates monoubiquitinated PCNA
Reaction: 8 Ub:UBE2N:UBE2V2 + SHPRH:monoUb:K164-PCNA:RAD18:UBE2B:Ub:UBE2N:UBE2V2 → RAD18:UBE2B + SHPRH + 9 UBE2N:UBE2V2 + K63polyUb-K164-PCNA homotrimer
Location: nucleoplasm
Catalyst: SHPRH:monoUb:K164-PCNA:RAD18:UBE2B:Ub:UBE2N:UBE2V2, ubiquitin protein ligase activity (active unit: SHPRH) (EC 2.3.2.-)
Where:
  UBE2N:UBE2V2 = complex of UBE2V2, UBE2N
  K63polyUb-K164-PCNA homotrimer = complex of 3 K63polyUb-K164-PCNA
  K63polyUb-K164-PCNA: with ubiquitinylated lysine at 164
References, PMID: 17108083, 17130289, 18719106

3. HLTF binds monoUb-K164-PCNA, RAD6:RAD18, UBE2V2:Ub:UBE2N
Reaction: RAD18:UBE2B + Ub:UBE2N:UBE2V2 + HLTF + MonoUb:K164-PCNA homotrimer → HLTF:monoUb:K164-PCNA:RAD18:UBE2B:Ub:UBE2N:UBE2V2
Location: nucleoplasm
Where:
  HLTF:monoUb:K164-PCNA:RAD18:UBE2B:Ub:UBE2N:UBE2V2 = complex of RAD18:UBE2B, Ub:UBE2N:UBE2V2, HLTF, MonoUb:K164-PCNA homotrimer
References, PMID: 18719106, 19723507, 18316726
Followed by: step 4

4. HLTF polyubiquitinates monoubiquitinated PCNA
Reaction: 8 Ub:UBE2N:UBE2V2 + HLTF:monoUb:K164-PCNA:RAD18:UBE2B:Ub:UBE2N:UBE2V2 → RAD18:UBE2B + HLTF + 9 UBE2N:UBE2V2 + K63polyUb-K164-PCNA homotrimer
Location: nucleoplasm
Catalyst: HLTF:monoUb:K164-PCNA:RAD18:UBE2B:Ub:UBE2N:UBE2V2, ubiquitin protein ligase activity (active unit: HLTF) (EC 2.3.2.-)
References, PMID: 21396873, 18719106, 19723507, 18316726, 26350214

5. PEX2:PEX10:PEX12 binds PEX5S,L (in PEX5S:PEX13:PEX14) and Ub:UBE2D1,2,3
Reaction: PEX5S,L:PEX13:PEX14:PEX2:PEX10:PEX12 [peroxisomal membrane] + Ub:UBE2D1,2,3 [cytosol] → PEX2:PEX10:PEX12:PEX5S,L:Ub:UBE2D1,2,3:PEX13:PEX14 [peroxisomal membrane]
Where:
  PEX5S,L:PEX13:PEX14:PEX2:PEX10:PEX12 = complex of Pex5, PEX2:PEX10:PEX12, PEX13:PEX14
  PEX2:PEX10:PEX12 = complex of PEX2, PEX12, PEX10
  PEX13:PEX14 = complex of PEX13, PEX14
  Ub:UBE2D1,2,3 = complex of Ub-C85-UBE2D1,2,3, ubiquitin
  Ub-C85-UBE2D1,2,3 = any of Ub-C85-Ube2d1, Ub-C85-UBE2D2 (Ube2d2a), Ub-C85-UBE2D3
  Ub-C85-Ube2d1: with S-(glycyl)-L-cysteine (Cys-Gly) at 85
  Ub-C85-UBE2D2 (Ube2d2a): with S-(glycyl)-L-cysteine (Cys-Gly) at 85
  Ub-C85-UBE2D3: with S-(glycyl)-L-cysteine (Cys-Gly) at 85
  ubiquitin = any of Ubiquitin (Uba52), Ubiquitin (Ubb 1), Ubiquitin (Pps27a) (Rps27a), Rps27a(77-152), Ubiquitin (Ubc 1), Ubiquitin (Ubc 2), Ubiquitin (Ubc 3), Ubiquitin related 1 (Ubc r1), Ubiquitin (Ubc 4), Ubiquitin (Ubc 5), Ubiquitin (Ubc 6), Ubiquitin (Ubc 7), Ubiquitin (Ubc 8)
  PEX2:PEX10:PEX12:PEX5S,L:Ub:UBE2D1,2,3:PEX13:PEX14 = complex of PEX5S,L:PEX13:PEX14:PEX2:PEX10:PEX12, Ub:UBE2D1,2,3
References, PMID: 21554508, 19208625, 18359941, 10562279, 17726030
Follows, from another pathway: Cargo of PEX5S,L translocates from the cytosol to the peroxisomal matrix
Followed by: step 6

6. PEX2:PEX10:PEX12 monoubiquitinates PEX5S,L at cysteine-11
Reaction: PEX2:PEX10:PEX12:PEX5S,L:Ub:UBE2D1,2,3:PEX13:PEX14 [peroxisomal membrane] → UBE2D1,2,3 [cytosol] + PEX2:PEX10:PEX12:Ub:PEX5S,L:PEX13:PEX14 [peroxisomal membrane]
Catalyst: PEX2:PEX10:PEX12:PEX5S,L:Ub:UBE2D1,2,3:PEX13:PEX14 [peroxisomal membrane], ubiquitin protein ligase activity (EC 2.3.2.-)
Where:
  UBE2D1,2,3 = any of Ube2d1, UBE2D2 (Ube2d2a), UBE2D3
  PEX2:PEX10:PEX12:Ub:PEX5S,L:PEX13:PEX14 = complex of Ub:PEX5L, PEX2:PEX10:PEX12, PEX13:PEX14
  Ub:PEX5L = complex of ubiquitin, Ub-C11-PEX5L
  Ub-C11-PEX5L: with S-(glycyl)-L-cysteine (Cys-Gly) at 11
References, PMID: 8991089, 27597759, 24662292, 21554508, 19208625, 18359941, 26086376, 26344566, 17726030
Leads on, in another pathway, to: PEX2:PEX10:PEX12:Ub:PEX5S,L:PEX13:PEX14 binds PEX1:PEX6:PEX26 and ZFAND6

7. RNF152 binds RRAGA:GDP and Ubiquitin:UBE2D3
Reaction: RRAGA:GDP [cytosol] + Ub:UBE2N [cytosol] + RNF152 [lysosomal membrane] → RNF152:RRAGA:GDP:Ub:UBE2N [lysosomal membrane]
Where:
  RRAGA:GDP = complex of RRAGA, GDP
  RNF152:RRAGA:GDP:Ub:UBE2N = complex of RRAGA:GDP, Ub:UBE2N, RNF152
References, PMID: 25936802, 21203937
Followed by: step 8

8. RNF152 polyubiquitinates RRAGA
Reaction: RNF152:RRAGA:GDP:Ub:UBE2N [lysosomal membrane] + 11 Ub:UBE2N [cytosol] → RNF152 [lysosomal membrane] + K63polyUb-K142,K220,K230,K244-RRAGA:GDP [cytosol] + 12 UBE2N [cytosol]
Catalyst: RNF152:RRAGA:GDP:Ub:UBE2N [lysosomal membrane], ubiquitin protein ligase activity (active unit: RNF152) (EC 2.3.2.-)
Where:
  K63polyUb-K142,K220,K230,K244-RRAGA:GDP = complex of K63polyUb-K142,K220,K230,K244-RRAGA (Rraga), GDP
  K63polyUb-K142,K220,K230,K244-RRAGA (Rraga): with ubiquitinylated lysine at 142, ubiquitinylated lysine at 220, ubiquitinylated lysine at 230, ubiquitinylated lysine at 244
References, PMID: 25936802, 21203937

9. RNF144A binds PRKDC and Ubiquitin:UBE2L3
Reaction: Rnf144a [endosome membrane] + Ub:UBE2L3 [cytosol] + PRKDC [cytosol] → RNF144A:PRKDC:Ub:UBE2L3 [cytosol]
Where:
  Ub:UBE2L3 = complex of Ub-C86-UBE2L3, ubiquitin
  Ub-C86-UBE2L3: with S-(glycyl)-L-cysteine (Cys-Gly) at 86
  RNF144A:PRKDC:Ub:UBE2L3 = complex of Rnf144a, Ub:UBE2L3, PRKDC
References, PMID: 26216882, 24979766
Followed by: step 10

10. RNF144A polyubiquitinates PRKDC
Reaction: RNF144A:PRKDC:Ub:UBE2L3 [cytosol] + 2 Ub:UBE2L3 [cytosol] → K48polyUb-PRKDC [cytosol] + Rnf144a [endosome membrane] + 3 UBE2L3 [cytosol]
Catalyst: RNF144A:PRKDC:Ub:UBE2L3 [cytosol], ubiquitin protein ligase activity (active unit: Rnf144a) (EC 2.3.2.-)
Where:
  K48polyUb-PRKDC: with ubiquitinylated lysine
References, PMID: 26216882, 24979766

11. RNF181 binds BCL10 and Ubiquitin:E2
Reaction: Ub:UBE2D1,UBE2D2,UBE2D3, UBE2E1,UBE2N [cytosol] + RNF181 [cytoplasm] + Bcl10 [cytosol] → RNF181:BCL10:Ub:E2 [cytoplasm]
Where:
  Ub:UBE2D1,UBE2D2,UBE2D3, UBE2E1,UBE2N = complex of ubiquitin, Ub-UBE2D1,2,3,UBE2E1,UBE2N
  Ub-UBE2D1,2,3,UBE2E1,UBE2N = any of Ub-C85-Ube2d1, Ub-C85-UBE2D2 (Ube2d2a), Ub-C85-UBE2D3, Ub-C131-UBE2E1, Ub-C87-UBE2N
  Ub-C131-UBE2E1: with S-(glycyl)-L-cysteine (Cys-Gly) at 131
  RNF181:BCL10:Ub:E2 = complex of Ub:UBE2D1,UBE2D2,UBE2D3, UBE2E1,UBE2N, RNF181, Bcl10
References, PMID: 26711259
Followed by: step 12

12. RNF181 polyubiquinates BCL10
Reaction: RNF181:BCL10:Ub:E2 [cytoplasm] + 2 Ub:UBE2D1,UBE2D2,UBE2D3, UBE2E1,UBE2N [cytosol] → RNF181 [cytoplasm] + K48polyUb-BCL10 [cytosol] + 3 UBE2D1,UBE2D2,UBE2D3,UBE2E1,UBE2N [cytosol]
Catalyst: RNF181:BCL10:Ub:E2 [cytoplasm], ubiquitin protein ligase activity (active unit: RNF181) (EC 2.3.2.-)
Where:
  K48polyUb-BCL10: with ubiquitinylated lysine
  UBE2D1,UBE2D2,UBE2D3,UBE2E1,UBE2N = any of Ube2d1, UBE2D2 (Ube2d2a), UBE2D3, UBE2E1, UBE2N
References, PMID: 26711259

13. RNF20:RNF40 binds PAF complex, Ubiquitin:UBE2A,B (Ubiquitin:RAD6), WAC and Histone H2B
Reaction: Histone HIST1H2B + WAC + Ub:UBE2A,B + PAF1C + RNF20:RNF40 → PAF1c:WAC:RNF20:RNF40:Ub:UBE2A,B:HIST1H2B
Location: nucleoplasm
Where:
  Histone HIST1H2B = any of Hist1h2ba (H2bc1), Hist1h2bh (H2bc9), Hist1h2bc (H2bc4), Hist2h2be (H2bc21), Homologues of HIST1H2BL, Hist2h2bb (H2bc18)
  Homologues of HIST1H2BL = any of Hist1h2bf (H2bc7), Hist1h2bb (H2bc3), Hist1h2bk (H2bc12), Hist1h2bp (H2bc22)
  Ub:UBE2A,B = complex of Ub-C88-UBE2A,B, Ubiquitin
  Ub-C88-UBE2A,B = any of Ub-C88-UBE2A, Ub-C88-UBE2B
  Ub-C88-UBE2A: with S-(glycyl)-L-cysteine (Cys-Gly) at 88
  Ub-C88-UBE2B: with S-(glycyl)-L-cysteine (Cys-Gly) at 88
  PAF1C = complex of CDC73, Skic8, CTR9, PAF1, LEO1, Ghost homologue of RTF1
  RNF20:RNF40 = complex of 2 RNF20, 2 RNF40
  PAF1c:WAC:RNF20:RNF40:Ub:UBE2A,B:HIST1H2B = complex of Histone HIST1H2B, WAC, Ub:UBE2A,B, PAF1C, RNF20:RNF40
References, PMID: 27569044, 21329877, 22021426, 19410543, 16307923
Followed by: step 14

14. RNF20:RNF40 monoubiquitinates Histone H2B
Reaction: PAF1c:WAC:RNF20:RNF40:Ub:UBE2A,B:HIST1H2B → WAC + PAF1C + HIST1H2BA-D,H,J-O + RNF20:RNF40 + UBE2A,B
Location: nucleoplasm
Catalyst: PAF1c:WAC:RNF20:RNF40:Ub:UBE2A,B:HIST1H2B, ubiquitin protein ligase activity (active unit: RNF20:RNF40) (EC 2.3.2.-)
Where:
  HIST1H2BA-D,H,J-O = any of H2bc1 {ubiquitinylated lysine at 120}, H2bc9 {ubiquitinylated lysine at 120}, H2bc4 {ubiquitinylated lysine at 120}, H2bc21 {ubiquitinylated lysine at 120}, Homologues of Ub-HIST1H2BL, H2bc18 {ubiquitinylated lysine at 120}
  Homologues of Ub-HIST1H2BL = any of H2bc7 {ubiquitinylated lysine at 120}, H2bc3 {ubiquitinylated lysine at 120}, H2bc12 {ubiquitinylated lysine at 120}, Hist1h2bp (H2bc22) {ubiquitinylated lysine at 120}
  UBE2A,B = any of UBE2A, UBE2B
References, PMID: 27798111, 25170678, 21329877, 19410543, 16307923

Genes (46): Bcl10, Cdc73, Ctr9, H2bc1, H2bc12, H2bc18, H2bc21, H2bc22, H2bc3, H2bc4, H2bc7, H2bc9, Hltf, Leo1, Paf1, Pcna, Pex10, Pex12, Pex13, Pex14, Pex2, Pex5, Prkdc, Rad18, Rnf144a, Rnf152, Rnf181, Rnf20, Rnf40, Rps27a, Rraga, Shprh, Skic8, Uba52, Ubb, Ubc, Ube2a, Ube2b, Ube2d1, Ube2d2a, Ube2d3, Ube2e1, Ube2l3, Ube2n, Ube2v2, Wac

Name of the pathway: E3 ubiquitin ligases ubiquitinate target proteins
Reactome R-MMU-8866654; GO: protein ubiquitination (GO:0016567)

Part of: Protein ubiquitination

References, PMID: 22389392, 26085183, 19754430, 27312108, 23912815, 23624913, 23657496, 19436320, 23732108, 17588513, 24699078, 23747565, 19489725